superpathway of scopolin and esculin biosynthesis

Organism: Thellungiella parvula
Source: TparvulaCyc enzyme list, placed on PMN pathways by enzyme name (computationally predicted pathway/genome database)

Identifier: PWY-7186
Synonyms: post-harvest physiological deterioration hydroxycoumarin and hydrocycoumarin glucoside biosynthesis; PPD hydroxycoumarin and hydrocycoumarin glucoside biosynthesis
Pathway class: Coumarins Biosynthesis
Sub-pathways: phenylpropanoid biosynthesis, initial reactions

Summary (from the reference record of this pathway):
General Background In cassava, rapid post-harvest physiological deterioration (PPD) causes significant losses for farmers each year. Cassava is an important staple food crop in developing countries and serves as the second highest source of calories in sub-Saharan Africa. Unfortunately, around a quarter of the annual cassava crop can be lost due to PPD in Africa [PMID 21526968]. Therefore, efforts are underway to characterize the biochemical pathways that contribute to PPD. The formation of scopolin,scopoletin, esculin, and esculetin begins in cassava plants shortly after they are cut and there is strong evidence that scopoletin contributes to the deterioration of cassava tubers. Scopoletin (7-hydroxy-6-methoxy coumarin) is a hydroxycoumarin. It is found in a number of plant species including Arabidopsis, cassava, sweet potato, sunflower, cotton and tobacco [PMID 19004461, 18547395]. Scopoletin is thought to be involved in plant defense responses. In tobacco, accumulation of scopoletin was shown to strongly correlate with tobacco mosaic virus-induced localized acquired resistance [PMID 12060240]. Scopoletin appears to have many pharmacological effects as well, such as antidepressant [PMID 20599906], anti-arthritic [PMID 21078410],and anti-gastro-esophageal inflammatory [PMID 21163341]. It may also help to ameliorate insulin resistance [PMID 20886413] treat of hypertriglyceridemia [PMID 17786283]. In addition, it was also shown to have antitermite activity [PMID 20563628]. About This Pathway Despite the importance of this pathway for plant and human health, many details on the reactions and enzymes involved in scopolin and scopoletin biosynythesis remain unclear, and may differ between different species. The first reaction, presumably catalyzed by a phenylalanine ammonia lyase in cassava, is likely found in all species. However, the downstream reactions including hydroxylations, isomerizations, etc., are generally less-well characterized and likely less conserved. For instance, genetic and biochemical evidence in Arabidopsis support the conclusion that in this species scopoletin is derived from feruloyl-CoA, not ferulate [PMID 18547395], as shown in the scopoletin biosynthesis parthway. However, experiments carried out using isotopically labeled substrates did not reveal a CoA dependence for scopolin biosynthesis in cassava as depicted in this pathway [PMID 19004461]. At least three different biosynthetic routes for scopolin have been suggested [PMID 19004461] however, isotopic feeding experiments reveal that the dominant pathway for scopolin biosynthesis proceeds through ferulate. In contrast, esculetin and esculin are primarily made via 2'4'-dihydroxycinnamate. Only a small amount of esculetin is methylated to form scopoletin in Manihot esculenta [PMID 19004461].

Reaction steps:
[phenylpropanoid biosynthesis, initial reactions]
1. L-phenylalanine => trans-cinnamate + ammonium (EC 4.3.1.25, 4.3.1.24; PHENYLALANINE-AMMONIA-LYASE-RXN)
   enzyme: phenylalanine ammonia-lyase, encoded by TP4G19350, TP5G09080, TP3G08610
2. H+ + trans-cinnamate + dioxygen + NADPH => H2O + NADP+ + 4-coumarate (EC 1.14.13.11; TRANS-CINNAMATE-4-MONOOXYGENASE-RXN)
   enzyme: cinnamate 4-hydroxylase, encoded by TP4G13020, TP4G13030, TP4G13040
3. 4-coumarate => (E)-2,4-dihydroxycinnamate (EC 1; RXN-14167)
   no enzyme is linked to this step in the database
4. (E)-2,4-dihydroxycinnamate => (Z)-2,4-dihydroxycinnamate (EC 5.2; RXN-14166)
   no enzyme is linked to this step in the database
5. (Z)-2,4-dihydroxycinnamate => umbelliferone (RXN-14168)
   no enzyme is linked to this step in the database
6. umbelliferone => esculetin (RXN-14165)
   no enzyme is linked to this step in the database
7. S-adenosyl-L-methionine + esculetin => scopoletin + S-adenosyl-L-homocysteine + H+ (EC 2.1.1; RXN-13473)
   no enzyme is linked to this step in the database
8. H+ + 4-coumarate + NADPH + dioxygen => trans-caffeate + H2O + NADP+ (EC 1.14.14.96; RXN-1103)
   enzyme: 4-coumarte,NADPH:oxygen oxidoreductase (3-hydroxylating), encoded by TP4G23210
   follows step 2
9. S-adenosyl-L-methionine + trans-caffeate => H+ + ferulate + S-adenosyl-L-homocysteine (EC 2.1.1.68; RXN-1104)
   enzyme: caffeate O-methyltransferase, encoded by TP_UN1438_001, TP7G13910, TP7G24220, TP7G25640, TP7G25760, TP1G28030, TP1G28590, TP2G01450, TP2G02660, TP6G16190, TP6G16210, TP_UN1014_001
10. ferulate + 2-oxoglutarate + dioxygen => (E)-6'-hydroxyferulate + succinate + CO2 (RXN-14071)
   no enzyme is linked to this step in the database
11. (E)-6'-hydroxyferulate => (Z)-6'-hydroxyferulate (EC 5.2; RXN-14070)
   no enzyme is linked to this step in the database
12. (Z)-6'-hydroxyferulate => scopoletin (RXN-14072)
   no enzyme is linked to this step in the database
13. UDP-α-D-glucose + scopoletin => H+ + scopolin + UDP (EC 2.4.1.128; SCOPOLETIN-GLUCOSYLTRANSFERASE-RXN)
   no enzyme is linked to this step in the database
   follows step 7
14. esculetin + D-glucopyranose <=> esculin + H2O (EC 2.4.1; RXN-13470)
   enzyme: cichoriin transglucosylase (6-O-glucosyltransferase activity), encoded by TP3G07640, TP_UN0466_001
   follows step 6

Genes (21): TP4G19350, TP5G09080, TP3G08610, TP4G13020, TP4G13030, TP4G13040, TP4G23210, TP_UN1438_001, TP7G13910, TP7G24220, TP7G25640, TP7G25760, TP1G28030, TP1G28590, TP2G01450, TP2G02660, TP6G16190, TP6G16210, TP_UN1014_001, TP3G07640, TP_UN0466_001
